EMBL GEMs Chryseobacterium caeni DSM 17710: Nucleotide Metabolism
Organism: Chryseobacterium caeni DSM 17710
4 reactions and 4 genes.
The model file names no subsystems; reactions are grouped by the subsystem or pathway that their identifiers have in BiGG, VMH, KEGG or MetaCyc, so a group may be only a fragment of its pathway.

- AMP + Inorganic triphosphate <=> ADP + Diphosphate in the cytosol. Adenylate kinase (Inorganic triphosphate) (EC 2.7.4.3), encoded by WP_027384507.1.
- CMP + H+ + H2O => Ammonium + UMP in the cytosol. CMP deaminase (EC 3.5.4.12), encoded by WP_027383490.1.
- ATP + Ammonium + UTP => ADP + CTP + 2 H+ + Phosphate in the cytosol. CTP synthase  NH3 (EC 6.3.4.2), encoded by WP_027384588.1.
- H+ + H2O + 5-Methylcytosine <=> Ammonium + Thymine in the cytosol. 5-Methylcytosine aminohydrolase (EC 3.5.4.1), encoded by WP_027383071.1.

Genes: WP_027384507.1, WP_027383490.1, WP_027384588.1, WP_027383071.1